Organism: Myotis myotis. Proteins placed by automatic annotation (unreviewed entries).

Sub-pathway: 5-amino-1-(5-phospho-D-ribosyl)imidazole from N(2)-formyl-N(1)-(5-phospho-D-ribosyl)glycinamide
Step 2 of 2: phosphoribosylformylglycinamidine cyclo-ligase (EC 6.3.3.1); phosphoribosylamine--glycine ligase (EC 6.3.4.13); phosphoribosylglycinamide formyltransferase 1 (EC 2.1.2.2). Genes: mMyoMyo1_005502 (A0A7J7ZV31)
  2-formamido-N(1)-(5-O-phospho-beta-D-ribosyl)acetamidine + ATP = 5-amino-1-(5-phospho-beta-D-ribosyl)imidazole + ADP + phosphate + H(+) [RHEA:23032]
  5-phospho-beta-D-ribosylamine + glycine + ATP = N(1)-(5-phospho-beta-D-ribosyl)glycinamide + ADP + phosphate + H(+) [RHEA:17453]
  N(1)-(5-phospho-beta-D-ribosyl)glycinamide + (6R)-10-formyltetrahydrofolate = N(2)-formyl-N(1)-(5-phospho-beta-D-ribosyl)glycinamide + (6S)-5,6,7,8-tetrahydrofolate + H(+) [RHEA:15053]

Sub-pathway: 5-amino-1-(5-phospho-D-ribosyl)imidazole-4-carboxamide from 5-amino-1-(5-phospho-D-ribosyl)imidazole-4-carboxylate
Step 1 of 2: phosphoribosylaminoimidazolesuccinocarboxamide synthase (EC 6.3.2.6); phosphoribosylaminoimidazole carboxylase (EC 4.1.1.21). Genes: mMyoMyo1_014736 (A0A7J8ANS6)
  5-amino-1-(5-phospho-D-ribosyl)imidazole-4-carboxylate + L-aspartate + ATP = (2S)-2-[5-amino-1-(5-phospho-beta-D-ribosyl)imidazole-4-carboxamido]succinate + ADP + phosphate + 2 H(+) [RHEA:22628]
  5-amino-1-(5-phospho-D-ribosyl)imidazole-4-carboxylate + H(+) = 5-amino-1-(5-phospho-beta-D-ribosyl)imidazole + CO2 [RHEA:10792]
Step 2 of 2: adenylosuccinate lyase (EC 4.3.2.2). Genes: mMyoMyo1_000409 (A0A7J7YZR9)
  (2S)-2-[5-amino-1-(5-phospho-beta-D-ribosyl)imidazole-4-carboxamido]succinate = 5-amino-1-(5-phospho-beta-D-ribosyl)imidazole-4-carboxamide + fumarate [RHEA:23920]
  N(6)-(1,2-dicarboxyethyl)-AMP = fumarate + AMP [RHEA:16853]

Sub-pathway: IMP from 5-formamido-1-(5-phospho-D-ribosyl)imidazole-4-carboxamide
Step 1 of 1: IMP cyclohydrolase (EC 3.5.4.10); phosphoribosylaminoimidazolecarboxamide formyltransferase (EC 2.1.2.3). Genes: mMyoMyo1_001158 (A0A7J7WFM6)
  IMP + H2O = 5-formamido-1-(5-phospho-D-ribosyl)imidazole-4-carboxamide [RHEA:18445]
  (6R)-10-formyltetrahydrofolate + 5-amino-1-(5-phospho-beta-D-ribosyl)imidazole-4-carboxamide = 5-formamido-1-(5-phospho-D-ribosyl)imidazole-4-carboxamide + (6S)-5,6,7,8-tetrahydrofolate [RHEA:22192]
  10-formyldihydrofolate + 5-amino-1-(5-phospho-beta-D-ribosyl)imidazole-4-carboxamide = 5-formamido-1-(5-phospho-D-ribosyl)imidazole-4-carboxamide + 7,8-dihydrofolate [RHEA:59144]

Sub-pathway: N(1)-(5-phospho-D-ribosyl)glycinamide from 5-phospho-alpha-D-ribose 1-diphosphate
Step 1 of 2: amidophosphoribosyltransferase (EC 2.4.2.14). Genes: mMyoMyo1_015578 (A0A7J8AQK4)
  5-phospho-beta-D-ribosylamine + L-glutamate + diphosphate = 5-phospho-alpha-D-ribose 1-diphosphate + L-glutamine + H2O [RHEA:14905]

Not placed at a step:
Other members. Genes: mMyoMyo1_015032 (A0A7J7T7B5), mMyoMyo1_005502 (A0A7J7ZV24), mMyoMyo1_014736 (A0A7J8AP27)

Pathway: IMP biosynthesis via de novo pathway (purine metabolism) in Myotis myotis.
